# Vitamin B6 metabolism - Microbispora hainanensis
KEGG pathway mhai00750
Organism: Microbispora hainanensis (Prokaryotes > Bacteria > Actinomycetota > Microbispora)
Projected from a reference pathway through KEGG orthologs, so not all of it need apply to this organism.
Class: Metabolism > Metabolism of cofactors and vitamins

[Reactions]
  2-Oxo-3-hydroxy-4-phosphobutanoate <=> O-Phospho-4-hydroxy-L-threonine. O-Phospho-4-hydroxy-L-threonine + 2-Oxoglutarate <=> 2-Oxo-3-hydroxy-4-phosphobutanoate + L-Glutamate (R05085, EC 2.6.1.52). Catalysed by phosphoserine aminotransferase: serC (OHB01_15735).
  Pyridoxine phosphate => Pyridoxal phosphate. Pyridoxine phosphate + Oxygen <=> Hydrogen peroxide + Pyridoxal phosphate (R00278, EC 1.4.3.5). Catalysed by pyridoxamine 5'-phosphate oxidase: pdxH (OHB01_15750), OHB01_29810.
  D-Ribose 5-phosphate + D-Glyceraldehyde 3-phosphate + L-Glutamine => Pyridoxal phosphate. D-Ribose 5-phosphate + D-Glyceraldehyde 3-phosphate + L-Glutamine <=> Pyridoxal phosphate + L-Glutamate + 3 H2O + Orthophosphate (R10089, EC 4.3.3.6). Catalysed by pyridoxal 5'-phosphate synthase pdxS subunit: pdxS (OHB01_35160); pyridoxal 5'-phosphate synthase pdxT subunit: pdxT (OHB01_35150).
  O-Phospho-4-hydroxy-L-threonine => 4-Hydroxy-L-threonine. O-Phospho-4-hydroxy-L-threonine + H2O <=> 4-Hydroxy-L-threonine + Orthophosphate (R05086, EC 4.2.3.1). Catalysed by threonine synthase: thrC (OHB01_06575), thrC (OHB01_19820).
  Pyridoxine <=> Pyridoxal. Pyridoxine + NADP+ <=> Pyridoxal + NADPH + H+ (R01708, EC 1.1.1.65). Catalysed by pyridoxine 4-dehydrogenase: OHB01_07445, OHB01_10725, OHB01_29745.
  Pyridoxine <=> Pyridoxal. Pyridoxine + Oxygen <=> Pyridoxal + Hydrogen peroxide (R01711, EC 1.4.3.5). Catalysed by pyridoxamine 5'-phosphate oxidase: pdxH, OHB01_29810.
  Pyridoxamine phosphate => Pyridoxal phosphate. Pyridoxamine phosphate + H2O + Oxygen <=> Pyridoxal phosphate + Ammonia + Hydrogen peroxide (R00277, EC 1.4.3.5). Catalysed by pyridoxamine 5'-phosphate oxidase: pdxH, OHB01_29810.
  Pyridoxamine <=> Pyridoxal. Pyridoxamine + H2O + Oxygen <=> Pyridoxal + Ammonia + Hydrogen peroxide (R01710, EC 1.4.3.5). Catalysed by pyridoxamine 5'-phosphate oxidase: pdxH, OHB01_29810.

[Modules complete in this genome]
  Pyridoxal phosphate biosynthesis, R5P + glyceraldehyde-3P + glutamine => pyridoxal-P (M00916)
